MapMan bin: Protein modification > phosphorylation > TKL protein kinase superfamily > LRR-X protein kinase families > protein kinase (LRR-Xb)
Species: Manihot esculenta
Database: MapMan bin assignment (MapMan store resource 540)
Identifier: 18.4.1.10.2
Parent bin: Protein modification > phosphorylation > TKL protein kinase superfamily > LRR-X protein kinase families

Genes assigned to this bin (11):
- LOC110601759 (phytosulfokine receptor 2)
- LOC110604595 (serine/threonine-protein kinase BRI1-like 2)
- LOC110616117 (receptor-like protein kinase BRI1-like 3)
- LOC110618023 (leucine-rich repeat receptor protein kinase EMS1)
- LOC110619506 (phytosulfokine receptor 1)
- LOC110624278 (receptor-like protein kinase BRI1-like 3)
- LOC110627321 (systemin receptor SR160)
- LOC110627934 (putative serine/threonine-protein kinase)
- LOC110630072 (protein BRASSINOSTEROID INSENSITIVE 1)
- LOC110630805 (probable LRR receptor-like serine/threonine-protein kinase At1g74360)
- manes.15g139300
